# Vibrio cholerae infection - Chionomys nivalis (European snow vole)
KEGG pathway cnl05110
Organism: Chionomys nivalis (European snow vole) (Eukaryotes > Animals > Mammals > Rodents)
The steps and any description are KEGG's general ones. This genome's genes are matched to them by orthology.
Only part of this genome's gene assignments is listed here.
Class: Human Diseases > Infectious disease: bacterial

Interactions and regulation (reference wiring, genes placed by orthology):
* Atp6v1a group (Atp6v1a, Atp6v1b2, Atp6v1b1, Atp6v1c2, Atp6v1c1, Atp6v1d, Atp6v1e1, Atp6v1e2, Atp6v1f, Atp6v1g2, Atp6v1g3, Atp6v1g1, Atp6v0e2, Atp6v0e1, Atp6v0a2, Atp6v0a4, Atp6v0a1, Tcirg1, Atp6v0d1, Atp6v0d2, Atp6v1h, Atp6ap1, Atp6v0b, 130880407 [ATPeV1F], 130873388 [ATPeV1G], 130863901 [ATPeV0E], 130867656 [ATPeV0A]) activates H+ by phosphorylation.
* Ero1a activates Pdia4.
* 130881613 [GNAS] activates Adcy3/Adcy9.
* Kcnq1 activates Potassium cation by phosphorylation.
* Kcnq1 activates Prkaca/Prkacb, Slc12a2 and Adcy3/Adcy9 by phosphorylation via 3',5'-Cyclic AMP.
* Prkaca/Prkacb activates Adcy3/Adcy9 by phosphorylation via 3',5'-Cyclic AMP.
* Prkaca/Prkacb activates Cftr by phosphorylation.
* Cftr activates Cl- by phosphorylation.
* Slc12a2 activates Potassium cation, Sodium cation and Cl- by phosphorylation.
* Slc12a2 activates Prkaca/Prkacb and Adcy3/Adcy9 by phosphorylation via 3',5'-Cyclic AMP.
* Prkca activates Plcg1/Plcg2 by phosphorylation via Diacylglycerol.
* Prkca activates Actb/Actg1/130875114 [ACTB_G1] by phosphorylation.

Genes:
* Plcg1 (130881242): phosphatidylinositol phospholipase C, gamma-1 [K01116; EC 3.1.4.11]
* Atp6v1h (130887906): V-type H+-transporting ATPase subunit H [K02144]
* Atp6v1a (130871002): V-type H+-transporting ATPase subunit A [K02145; EC 7.1.2.2]
* Atp6v0d1 (130863598): V-type H+-transporting ATPase subunit d [K02146]
* Atp6v0d2 (130888134): V-type H+-transporting ATPase subunit d [K02146]
* Atp6v1b2 (130863007): V-type H+-transporting ATPase subunit B [K02147]
* Atp6v1b1 (130880184): V-type H+-transporting ATPase subunit B [K02147]
* Atp6v1c2 (130872248): V-type H+-transporting ATPase subunit C [K02148]
* Atp6v1c1 (130888650): V-type H+-transporting ATPase subunit C [K02148]
* Atp6v1d (130882342): V-type H+-transporting ATPase subunit D [K02149]
* Atp6v1e1 (130887292): V-type H+-transporting ATPase subunit E [K02150]
* Atp6v1e2 (130887391): V-type H+-transporting ATPase subunit E [K02150]
* 130880407: V-type H+-transporting ATPase subunit F [K02151]
* Atp6v1f (130881950): V-type H+-transporting ATPase subunit F [K02151]
* Atp6v1g2 (130862402): V-type H+-transporting ATPase subunit G [K02152]
* 130873388: V-type H+-transporting ATPase subunit G [K02152]
* Atp6v1g3 (130875128): V-type H+-transporting ATPase subunit G [K02152]
* Atp6v1g1 (130884193): V-type H+-transporting ATPase subunit G [K02152]
* 130863901: V-type H+-transporting ATPase subunit e [K02153]
* Atp6v0e2 (130878057): V-type H+-transporting ATPase subunit e [K02153]
* Atp6v0e1 (130878699): V-type H+-transporting ATPase subunit e [K02153]
* 130867656: V-type H+-transporting ATPase subunit a [K02154]
* Atp6v0a2 (130871052): V-type H+-transporting ATPase subunit a [K02154]
* Atp6v0a4 (130871710): V-type H+-transporting ATPase subunit a [K02154]
* Atp6v0a1 (130877218): V-type H+-transporting ATPase subunit a [K02154]
* Tcirg1 (130879482): V-type H+-transporting ATPase subunit a [K02154]
* Prkca (130876971): classical protein kinase C alpha type [K02677; EC 2.7.11.13]
* Atp6v0b (130883750): V-type H+-transporting ATPase 21kDa proteolipid subunit [K03661]
* Atp6ap1 (130868262): V-type H+-transporting ATPase S1 subunit [K03662]
* Prkaca (130863702): protein kinase A [K04345; EC 2.7.11.11]
* Prkacb (130889394): protein kinase A [K04345; EC 2.7.11.11]
* 130881613: guanine nucleotide-binding protein G(s) subunit alpha [K04632]
* Kcnq1 (130879508): potassium voltage-gated channel KQT-like subfamily member 1 [K04926]
* Cftr (130874623): cystic fibrosis transmembrane conductance regulator [K05031; EC 5.6.1.6]
* Actb (130871006): actin beta/gamma 1 [K05692]
* 130875114: actin beta/gamma 1 [K05692]
* Actg1 (130877195): actin beta/gamma 1 [K05692]
* Plcg2 (130863547): phosphatidylinositol phospholipase C, gamma-2 [K05859; EC 3.1.4.11]
* Tjp2 (130879416): tight junction protein 2 [K06098]
* 130880468: protein transport protein Sec61 subunit gamma-like [K07342]
* Arf1 (130876984): ADP-ribosylation factor 1 [K07937]
* Adcy3 (130873203): adenylate cyclase 3 [K08043; EC 4.6.1.1]
* Adcy9 (130876878): adenylate cyclase 9 [K08049; EC 4.6.1.1]
* Sec61b (130887803): protein transport protein SEC61 subunit beta [K09481]
* Pdia4 (130875495): protein disulfide-isomerase A4 [K09582; EC 5.3.4.1]
* Kdelr1 (130868910): ER lumen protein retaining receptor [K10949]
* Kdelr2 (130871192): ER lumen protein retaining receptor [K10949]
* Kdelr3 (130888459): ER lumen protein retaining receptor [K10949]
* Ero1a (130884862): ERO1-like protein alpha [K10950; EC 1.8.4.-]
* Slc12a2 (130886570): solute carrier family 12 (sodium/potassium/chloride transporter), member 2 [K10951]
* Sec61a1 (130881277): protein transport protein SEC61 subunit alpha [K10956]
* Sec61a2 (130886161): protein transport protein SEC61 subunit alpha [K10956]
